A KEGG organism pathway
Organism: Burkholderia stabilis (Prokaryotes > Bacteria > Betaproteobacteria > Burkholderia)
The steps and any description are KEGG's general ones. This genome's genes are matched to them by orthology.

[Reaction sequence 1]
Step 1: D-Fructose 6-phosphate => D-Glucosamine 6-phosphate. L-Glutamine + D-Fructose 6-phosphate <=> L-Glutamate + D-Glucosamine 6-phosphate (R00768, EC 2.6.1.16). Catalysed by glutamine---fructose-6-phosphate transaminase (isomerizing): BBJ41_13695, BBJ41_05475, BBJ41_14645, BBJ41_19100, BBJ41_29885.
Step 2: D-Glucosamine 6-phosphate <=> alpha-D-Glucosamine 1-phosphate. alpha-D-Glucosamine 1-phosphate <=> D-Glucosamine 6-phosphate (R02060, EC 5.4.2.10). Catalysed by phosphoglucosamine mutase: BBJ41_05615.
Step 3: alpha-D-Glucosamine 1-phosphate => N-Acetyl-alpha-D-glucosamine 1-phosphate. Acetyl-CoA + alpha-D-Glucosamine 1-phosphate <=> CoA + N-Acetyl-alpha-D-glucosamine 1-phosphate (R05332, EC 2.3.1.157). Catalysed by bifunctional UDP-N-acetylglucosamine pyrophosphorylase / glucosamine-1-phosphate N-acetyltransferase: BBJ41_13700.
Step 4: N-Acetyl-alpha-D-glucosamine 1-phosphate => UDP-N-acetyl-alpha-D-glucosamine. UTP + N-Acetyl-alpha-D-glucosamine 1-phosphate <=> Diphosphate + UDP-N-acetyl-alpha-D-glucosamine (R00416, EC 2.7.7.23). Catalysed by bifunctional UDP-N-acetylglucosamine pyrophosphorylase / glucosamine-1-phosphate N-acetyltransferase: BBJ41_13700.
Step 5: UDP-N-acetyl-alpha-D-glucosamine => UDP-N-acetyl-3-(1-carboxyvinyl)-D-glucosamine. Phosphoenolpyruvate + UDP-N-acetyl-alpha-D-glucosamine <=> UDP-N-acetyl-3-(1-carboxyvinyl)-D-glucosamine + Orthophosphate (R00660, EC 2.5.1.7). Catalysed by UDP-N-acetylglucosamine 1-carboxyvinyltransferase: BBJ41_11845, BBJ41_20650.
Step 6: UDP-N-acetyl-3-(1-carboxyvinyl)-D-glucosamine => UDP-N-acetylmuramate. UDP-N-acetylmuramate + NAD+ <=> UDP-N-acetyl-3-(1-carboxyvinyl)-D-glucosamine + NADH + H+ (R03191, EC 1.3.1.98). Catalysed by UDP-N-acetylmuramate dehydrogenase: BBJ41_16035. Alternatively: UDP-N-acetylmuramate + NADP+ <=> UDP-N-acetyl-3-(1-carboxyvinyl)-D-glucosamine + NADPH + H+ (R03192, EC 1.3.1.98). Catalysed by UDP-N-acetylmuramate dehydrogenase: BBJ41_16035.

[Reaction sequence 2]
Step 1: 1,6-Anhydro-N-acetyl-beta-muramate => N-Acetylmuramic acid 6-phosphate. ATP + 1,6-Anhydro-N-acetyl-beta-muramate + H2O <=> ADP + N-Acetylmuramic acid 6-phosphate (R12755, EC 2.7.1.170). Catalysed by anhydro-N-acetylmuramic acid kinase: BBJ41_08835.
Step 2: N-Acetylmuramic acid 6-phosphate => N-Acetylmuramate. N-Acetylmuramic acid 6-phosphate + H2O <=> N-Acetylmuramate + Orthophosphate (R11785, EC 3.1.3.105). Catalysed by N-acetyl-D-muramate 6-phosphate phosphatase: BBJ41_06970.
Step 3: N-Acetylmuramate => N-Acetylmuramic acid alpha-1-phosphate. N-Acetylmuramate + ATP <=> N-Acetylmuramic acid alpha-1-phosphate + ADP (R11024, EC 2.7.1.221). Catalysed by N-acetylmuramate 1-kinase: BBJ41_15215.
Step 4: N-Acetylmuramic acid alpha-1-phosphate => UDP-N-acetylmuramate. N-Acetylmuramic acid alpha-1-phosphate + UTP <=> UDP-N-acetylmuramate + Diphosphate (R11025, EC 2.7.7.99). Catalysed by N-acetyl-alpha-D-muramate 1-phosphate uridylyltransferase: BBJ41_15210.

[Reaction sequence 3]
Step 1: alpha-D-Glucose => alpha-D-Glucose 6-phosphate. ATP + alpha-D-Glucose <=> ADP + alpha-D-Glucose 6-phosphate (R01786, EC 2.7.1.2). Catalysed by glucokinase: BBJ41_07380.
Step 2: alpha-D-Glucose 6-phosphate <=> D-Glucose 1-phosphate. D-Glucose 1-phosphate <=> alpha-D-Glucose 6-phosphate (R00959, EC 5.4.2.2). Catalysed by phosphomannomutase / phosphoglucomutase: BBJ41_07680.
Step 3: D-Glucose 1-phosphate <=> UDP-glucose. UTP + D-Glucose 1-phosphate <=> Diphosphate + UDP-glucose (R00289, EC 2.7.7.9). Catalysed by UTP--glucose-1-phosphate uridylyltransferase: BBJ41_37715, BBJ41_04890, BBJ41_18330.

[Reaction sequence 4]
Step 1: UDP-glucose => UDP-glucuronate. UDP-glucose + H2O + 2 NAD+ <=> UDP-glucuronate + 2 NADH + 2 H+ (R00286, EC 1.1.1.22). Catalysed by UDPglucose 6-dehydrogenase: BBJ41_06900, BBJ41_31970, BBJ41_23860.
Step 2: UDP-glucuronate => UDP-D-xylose. UDP-glucuronate <=> UDP-D-xylose + CO2 (R01384, EC 4.1.1.35). Catalysed by UDP-glucuronate decarboxylase: BBJ41_23850.
Step 3: UDP-D-xylose <=> UDP-L-arabinose. UDP-L-arabinose <=> UDP-D-xylose (R01473, EC 5.1.3.5). Catalysed by UDP-arabinose 4-epimerase: BBJ41_23855.

[Reaction sequence 5]
Step 1: D-Fructose 6-phosphate <=> D-Mannose 6-phosphate. D-Mannose 6-phosphate <=> D-Fructose 6-phosphate (R00772, EC 5.3.1.8). Catalysed by mannose-1-phosphate guanylyltransferase / mannose-6-phosphate isomerase: BBJ41_08410, BBJ41_19705, BBJ41_31960.
Step 2: D-Mannose 6-phosphate <=> D-Mannose 1-phosphate (R01818, EC 5.4.2.8). Catalysed by phosphomannomutase / phosphoglucomutase: BBJ41_07680.
Step 3: D-Mannose 1-phosphate <=> GDP-mannose. GTP + D-Mannose 1-phosphate <=> Diphosphate + GDP-mannose (R00885, EC 2.7.7.13). Catalysed by mannose-1-phosphate guanylyltransferase / mannose-6-phosphate isomerase: BBJ41_08410, BBJ41_19705, BBJ41_31960.

[Further reactions]
- UDP-glucose <=> UDP-alpha-D-galactose (R00291, EC 5.1.3.2). Catalysed by UDP-glucose 4-epimerase: BBJ41_07700.
- UDP-N-acetyl-alpha-D-glucosamine <=> UDP-N-acetyl-D-mannosamine (R00420, EC 5.1.3.14). Catalysed by UDP-N-acetylglucosamine 2-epimerase (non-hydrolysing): BBJ41_29165.
- Chitin => N-Acetyl-D-glucosamine. Chitin + H2O <=> N-Acetyl-D-glucosamine + Chitin (R01206, EC 3.2.1.14). Catalysed by chitinase: BBJ41_03710.
- N-Acetyl-D-glucosamine 6-phosphate => D-Glucosamine 6-phosphate. N-Acetyl-D-glucosamine 6-phosphate + H2O <=> D-Glucosamine 6-phosphate + Acetate (R02059, EC 3.5.1.25). Catalysed by N-acetylglucosamine-6-phosphate deacetylase: BBJ41_14640.
- N-Acetyl-D-glucosamine => N-Acetyl-D-glucosamine 6-phosphate. Protein N(pi)-phospho-L-histidine + N-Acetyl-D-glucosamine <=> Protein histidine + N-Acetyl-D-glucosamine 6-phosphate (R05199, EC 2.7.1.193). Catalysed by N-acetylglucosamine PTS system EIICBA or EIICB component: BBJ41_14655.
- N-Acetyl-D-glucosamine => N-Acetyl-alpha-D-glucosamine 1-phosphate. N-Acetyl-D-glucosamine + ATP <=> N-Acetyl-alpha-D-glucosamine 1-phosphate + ADP (R08968, EC 2.7.1.162, 2.7.1.-). Catalysed by N-acetylmuramate 1-kinase: BBJ41_15215.
- D-Glucosamine => D-Glucosamine 6-phosphate. ATP + D-Glucosamine <=> ADP + D-Glucosamine 6-phosphate (R01961, EC 2.7.1.8). Catalysed by glucosamine kinase: BBJ41_10870.
- Chitin => Chitobiose. Chitin + H2O <=> Chitobiose + Chitin (R02334, EC 3.2.1.14). Catalysed by chitinase: BBJ41_03710.
- Chitobiose => N-Acetyl-D-glucosamine. Chitobiose + H2O <=> 2 N-Acetyl-D-glucosamine (R00022, EC 3.2.1.52). Catalysed by beta-N-acetylhexosaminidase: BBJ41_06445; hexosaminidase: BBJ41_14660.
- N-Acetylmuramic acid 6-phosphate <=> N-Acetyl-D-glucosamine 6-phosphate. (R)-Lactate + N-Acetyl-D-glucosamine 6-phosphate <=> N-Acetylmuramic acid 6-phosphate + H2O (R08555, EC 4.2.1.126). Catalysed by N-acetylmuramic acid 6-phosphate etherase: BBJ41_22410.
- alpha-D-Glucose 6-phosphate <=> beta-D-Fructose 6-phosphate (R02740, EC 5.3.1.9). Catalysed by glucose-6-phosphate isomerase: BBJ41_02365.
- alpha-D-Glucose 6-phosphate <=> D-Fructose 6-phosphate (R13199, EC 5.3.1.9). Catalysed by glucose-6-phosphate isomerase: BBJ41_02365.
- D-Mannose => D-Mannose 6-phosphate. Protein N(pi)-phospho-L-histidine + D-Mannose <=> Protein histidine + D-Mannose 6-phosphate (R02630, EC 2.7.1.191). Catalysed by mannose PTS system EIIA component: BBJ41_14330.
- D-Fructose => D-Fructose 6-phosphate. ATP + D-Fructose <=> ADP + D-Fructose 6-phosphate (R00760, EC 2.7.1.4). Catalysed by fructokinase: BBJ41_04410, BBJ41_13735, BBJ41_15820.

[Other genes on the map]
- BBJ41_29170: UDP-N-acetyl-D-mannosaminuronic acid dehydrogenase [K02472; EC 1.1.1.336]
- BBJ41_07750: UDP-glucose 4-epimerase [K15894; EC 4.2.1.115]
- BBJ41_02690: UDP-4-amino-4-deoxy-L-arabinose-oxoglutarate aminotransferase [K10012; EC 2.4.2.53]
- BBJ41_02675: chitin deacetylase [K13014; EC 3.5.1.-]
- BBJ41_18300: GDP-mannose 4,6-dehydratase [K01711; EC 4.2.1.47]
- BBJ41_08345: GDP-mannose 4,6-dehydratase [K15856; EC 1.1.1.281]
- BBJ41_18295: epimerase [K22252; EC 1.1.1.135]
- BBJ41_16350: CDP-6-deoxy-delta-3,4-glucoseen reductase [K00523; EC 1.17.1.1]

Name of this pathway: Amino sugar and nucleotide sugar metabolism - Burkholderia stabilis
KEGG pathway bstl00520
Class: Metabolism > Glycan biosynthesis and metabolism

[Modules complete in this genome]
- UDP-Glc biosynthesis, Glc => UDP-Glc (M00549)
- UDP-GlcNAc biosynthesis, prokaryotes, Fru-6P => UDP-GlcNAc (M00909)
- UDP-MurNAc biosynthesis, Fru-6P => UDP-MurNAc (M00995)
- UDP-Xyl/L-Ara biosynthesis, UDP-Glc => UDP-Xyl => UDP-L-Ala (M00997)
- UDP-MurNAc biosynthesis, anhMurNAc => UDP-MurNAc (M00996)
- GDP-Man biosynthesis, Fru-6P => GDP-Man (M01000)
